SLC9A9: predicted functional interactions
Reactome functional interaction network. Organism: Homo sapiens.

SLC9A9 has a predicted functional interaction (classifier score) with SLC9A2 (0.92), SLC9A3 (0.92), SLC9A5 (0.92).